Various types of N-glycan biosynthesis in Drosophila sechellia
Subsystem of Path2Models BMID000000140792, a genome-scale metabolic model of Drosophila sechellia. It holds 17 reactions and 24 genes.
The model assigns no subsystems; reactions are grouped by the KEGG pathway of their KEGG reaction, so a group may be only a fragment of its pathway. Arrows are two-way because the pipeline did not curate directions.

reaction | equation | compartment | EC | gene rule | PMID
MNXR16408_i: R05984_c | 2 H2O + MNXM9313 ⇌ 2 D-mannopyranose + MNXM7900 | intracellular | 3.2.1.114 | alpha-Man-IIa [Dsec_GM23804] | -
MNXR59986_i | UDP + MNXM4136 ⇌ UDP-N-acetyl-alpha-D-glucosamine(2-) + MNXM7900 | intracellular | 2.4.1.143 | Mgat2 [Dsec_GM12193] | -
MNXR59657_i: UDP-N-acetyl-D-glucosamine:N-acetyl-D-glucosaminyl diphosphodolichol N-acetyl-D-glucosaminyltransferase | H(+) + UDP + N,N'-Diacetylchitobiosyldiphosphodolichol ⇌ UDP-N-acetyl-alpha-D-glucosamine(2-) + N-Acetyl-D-glucosaminyldiphosphodolichol | intracellular | 2.4.1.141 | Dsec_GM19574 or Alg13 [Dsec_GM12261] | -
MNXR59988_i | UDP + MNXM9270 ⇌ MNXM4136 + UDP-N-acetyl-alpha-D-glucosamine(2-) | intracellular | 2.4.1.145 | Mgat4b [Dsec_GM24531] or Mgat4a [Dsec_GM25481] | -
MNXR59989_i | GDP-beta-L-fucose(2-) + MNXM4136 ⇌ GDP(2-) + MNXM9279 | intracellular | 2.4.1.68 | FucT6 [Dsec_GM13053] | -
MNXR60021_i: glycosyl transferase family 1 protein | GDP-alpha-D-mannose + MNXM9326 ⇌ GDP(2-) + (alpha-D-Mannosyl)4-beta-D-mannosyl-diacetylchitobiosyldiphosphodolichol | intracellular | 2.4.1.131 | Alg11 [Dsec_GM22390] | -
MNXR36296_i: R06258_c | Dolichyl phosphate + MNXM9262 ⇌ Dolichyl phosphate D-mannose + (alpha-D-Mannosyl)4-beta-D-mannosyl-diacetylchitobiosyldiphosphodolichol | intracellular | 2.4.1.258 | Alg3 [Dsec_GM15518] | -
MNXR36298_i | Dolichyl phosphate + MNXM9273 ⇌ Dolichyl phosphate D-mannose + MNXM9265 | intracellular | 2.4.1.260 | Alg12 [Dsec_GM23833] | -
MNXR36299_i: R06261_c | Dolichyl phosphate D-mannose + MNXM9273 ⇌ (alpha-D-Mannosyl)8-beta-D-mannosyl-diacetylchitobiosyldiphosphodolichol + Dolichyl phosphate | intracellular | 2.4.1.261 | Alg9 [Dsec_GM17819] | -
MNXR59757_i: GDPmannose:glycolipid 1,3-alpha-D-mannosyltransferase | GDP(2-) + alpha-D-Mannosyl-beta-D-mannosyl-diacetylchitobiosyldiphosphodolichol ⇌ beta-D-Mannosyldiacetylchitobiosyldiphosphodolichol + GDP-alpha-D-mannose | intracellular | 2.4.1.132 | Alg2 [Dsec_GM14531] | -
MNXR59659_i: GDPmannose:chitobiosyldiphosphodolichol beta-D-mannosyltransferase | GDP(2-) + beta-D-Mannosyldiacetylchitobiosyldiphosphodolichol ⇌ N,N'-Diacetylchitobiosyldiphosphodolichol + GDP-alpha-D-mannose | intracellular | 2.4.1.142 | Alg1 [Dsec_GM15332] | -
MNXR60020_i: GDP-mannose:glycolipid 1,2-alpha-D-mannosyltransferase | GDP-alpha-D-mannose + MNXM9296 ⇌ GDP(2-) + MNXM9326 | intracellular | 2.4.1.131 | Alg11 [Dsec_GM22390] | -
MNXR60052_i: GDP-D-mannose:D-Man-alpha-(1->3)-D-Man-beta-(1->4)-D-GlcNAc-beta-(1->4)-D-GlcNAc-diphosphodolichol alpha-6-mannosyltransferase | GDP(2-) + MNXM9296 ⇌ alpha-D-Mannosyl-beta-D-mannosyl-diacetylchitobiosyldiphosphodolichol + GDP-alpha-D-mannose | intracellular | 2.4.1.257 | Alg2 [Dsec_GM14531] | -
MNXR59985_i: R05983_c | UDP + MNXM9313 ⇌ UDP-N-acetyl-alpha-D-glucosamine(2-) + MNXM9328 | intracellular | 2.4.1.101 | Mgat1 [Dsec_GM19778] | -
MNXR16406_i: R05982_c | 4 H2O + MNXM6479 ⇌ 4 D-mannopyranose + MNXM9328 | intracellular | 3.2.1.113 | Dsec_GM11326 or alpha-Man-Ic [Dsec_GM12204] or alpha-Man-Ib [Dsec_GM12266] | -
MNXR16845_i: alpha 1,2-mannosyloligosaccharide alpha-D-mannohydrolase | H2O + MNXM6479 ⇌ D-mannopyranose + MNXM7899 | intracellular | 3.2.1.113 | Dsec_GM11326 or alpha-Man-Ic [Dsec_GM12204] or alpha-Man-Ib [Dsec_GM12266] | -
MNXR36248_i: R05976_c | Dolichyl diphosphate + MNXM9288 ⇌ Protein asparagine + MNXM9308 | intracellular | 2.4.99.18 | Stt3B [Dsec_GM17756] or Stt3A [Dsec_GM22642] or LOC6611980 [Dsec_GM11699] or Dad1 [Dsec_GM12988] or Ostgamma [Dsec_GM13078] or Ost48 [Dsec_GM13675] or OstDelta [Dsec_GM19951] | -